DTTP biosynthesis in Anaerobacillus alkalidiazotrophicus

Class: Pyrimidine metabolism. Proteins placed by automatic annotation (unreviewed entries).

Member: thymidylate synthase (EC 2.1.1.45). Genes: thyA (BKP45_15040, A0A1S2M2J9)
  dUMP + (6R)-5,10-methylene-5,6,7,8-tetrahydrofolate = 7,8-dihydrofolate + dTMP [RHEA:12104]
